Plasmalogen biosynthesis

Organism: Rattus norvegicus
Source: Reactome R-RNO-75896; GO: ether lipid biosynthetic process (GO:0008611)

Inferred computationally, by protein orthology, from the curated human pathway; names of forms and residue numbers follow that pathway's proteins.

Parent pathway: Wax and plasmalogen biosynthesis

Evidence (PubMed): 10553003, 11275267

Steps, following the curated links (steps without a link are placed after those that make their inputs):

Step 1. palmitoyl-CoA + DHAP => 1-palmitoylglycerone phosphate + CoASH
Inputs: PalmCoA + DHAP
Outputs: CoA-SH + Palmitoylglycerone phosphate
Location: peroxisomal matrix
Catalysed by: GNPAT:AGPS complex, glycerone-phosphate O-acyltransferase activity (active unit: GNPAT) (EC 2.3.1.42)
Where:
  PalmCoA = palmitoyl-CoA(4-)
  DHAP = glycerone phosphate(2-)
  CoA-SH = coenzyme A(4-)
  Palmitoylglycerone phosphate = 1-palmitoylglycerone 3-phosphate(2-)
  GNPAT:AGPS complex = complex of GNPAT, AGPS:FAD
  AGPS:FAD = complex of AGPS, FAD(3-)
Evidence (PubMed): 11237722, 8186247, 9536089, 10215861
Leads to: step 2

Step 2. 1-palmitoylglycerone phosphate + hexadecanol => O-hexadecylglycerone phosphate + palmitate
Inputs: Palmitoylglycerone phosphate + HXOL
Outputs: GO3P + PALM
Location: peroxisomal matrix
Catalysed by: GNPAT:AGPS complex, alkylglycerone-phosphate synthase activity (active unit: AGPS:FAD) (EC 2.5.1.26)
Where:
  HXOL = hexadecan-1-ol
  GO3P = 1-alkylglycerone 3-phosphate(2-)
  PALM = hexadecanoate
Evidence (PubMed): 10692424, 10215861, 10415121
Follows, from another pathway: ABCD1-3 dimers transfer LCFAs from cytosol to peroxisomal matrix (in ABC transporters in lipid homeostasis)

Step 3. DHRS7B reduces GO3P to HXDG3P
Inputs: NADPH + GO3P + H+
Outputs: NADP+ + HXDG3P
Location: cytosol
Catalysed by: DHRS7B [peroxisomal membrane], acylglycerone-phosphate reductase (NADP+) activity (EC 1.1.1.101)
Where:
  HXDG3P = 1-hexadecyl-sn-glycerol 3-phosphate
Evidence (PubMed): 2335525, 22863804
Leads on, in another pathway, to: 1-acyl LPA is acylated to PA by AGPAT (LPAAT) (in Synthesis of PA)

Genes (3): Agps, Dhrs7b, Gnpat